A KEGG organism pathway
Organism: Planktomarina temperata (Prokaryotes > Bacteria > Alphaproteobacteria > Planktomarina)
The steps and any description are KEGG's general ones. This genome's genes are matched to them by orthology.

Reaction sequence 1:
(1) 3-Phospho-D-glycerate <=> 3-Phosphonooxypyruvate. 3-Phospho-D-glycerate + NAD+ <=> 3-Phosphonooxypyruvate + NADH + H+ (R01513, EC 1.1.1.95). Catalysed by D-3-phosphoglycerate dehydrogenase / 2-oxoglutarate reductase: serA (RCA23_c04700), RCA23_c11470, RCA23_c23250.
(2) 3-Phosphonooxypyruvate <=> O-Phospho-L-serine. O-Phospho-L-serine + 2-Oxoglutarate <=> 3-Phosphonooxypyruvate + L-Glutamate (R04173, EC 2.6.1.52). Catalysed by phosphoserine aminotransferase: serC (RCA23_c04690).
(3) O-Phospho-L-serine => L-Serine. O-Phospho-L-serine + H2O <=> L-Serine + Orthophosphate (R00582, EC 3.1.3.3). Catalysed by phosphoserine phosphatase: serB (RCA23_c04670).

Reaction sequence 2:
(1) Choline => Betaine aldehyde. Choline + Acceptor <=> Betaine aldehyde + Reduced acceptor (R01025, EC 1.1.99.1). Catalysed by choline dehydrogenase: betA1 (RCA23_c10120), betA3 (RCA23_c18730).
(2) Betaine aldehyde => Betaine. Betaine aldehyde + NAD+ + H2O <=> Betaine + NADH + 2 H+ (R02565, EC 1.2.1.8). Catalysed by betaine-aldehyde dehydrogenase: RCA23_c08200, betB (RCA23_c28240). Alternatively: Betaine aldehyde + NADP+ + H2O <=> Betaine + NADPH + 2 H+ (R02566, EC 1.2.1.8). Catalysed by betaine-aldehyde dehydrogenase: RCA23_c08200, betB.

Reaction sequence 3:
(1) Glycine + Lipoylprotein <=> [Protein]-S8-aminomethyldihydrolipoyllysine + CO2 (R03425, EC 1.4.4.2). Catalysed by glycine cleavage system P protein (glycine dehydrogenase): gcvP (RCA23_c20300).
(2) [Protein]-S8-aminomethyldihydrolipoyllysine + Tetrahydrofolate <=> Dihydrolipoylprotein + 5,10-Methylenetetrahydrofolate + Ammonia (R04125, EC 2.1.2.10). Catalysed by glycine cleavage system T protein (aminomethyltransferase): gcvT2 (RCA23_c20280).
(3) Dihydrolipoylprotein => Lipoylprotein. Dihydrolipoylprotein + NAD+ <=> Lipoylprotein + NADH + H+ (R03815, EC 1.8.1.4). Catalysed by dihydrolipoyl dehydrogenase: lpd1 (RCA23_c14290), lpd2 (RCA23_c14600).
(4) From the substrate of step 2: Glycine + Tetrahydrofolate => Ammonia + 5,10-Methylenetetrahydrofolate. Glycine + Tetrahydrofolate + NAD+ <=> 5,10-Methylenetetrahydrofolate + Ammonia + CO2 + NADH + H+ (R01221, EC 1.4.1.27). Catalysed by glycine cleavage system P protein (glycine dehydrogenase): gcvP; dihydrolipoyl dehydrogenase: lpd1, lpd2; glycine cleavage system T protein (aminomethyltransferase): gcvT2; glycine cleavage system H protein: gcvH (RCA23_c20290).

Reaction sequence 4 (genes listed for only part of it):
(1) L-Aspartate => 4-Phospho-L-aspartate. ATP + L-Aspartate <=> ADP + 4-Phospho-L-aspartate (R00480, EC 2.7.2.4). Catalysed by aspartate kinase: lysC (RCA23_c19320).
(2) 4-Phospho-L-aspartate => L-Aspartate 4-semialdehyde. L-Aspartate 4-semialdehyde + Orthophosphate + NADP+ <=> 4-Phospho-L-aspartate + NADPH + H+ (R02291, EC 1.2.1.11). Catalysed by aspartate-semialdehyde dehydrogenase: asd (RCA23_c04810).
(3) L-Aspartate 4-semialdehyde <=> L-Homoserine. L-Homoserine + NAD+ <=> L-Aspartate 4-semialdehyde + NADH + H+ (R01773, EC 1.1.1.3). Catalysed by homoserine dehydrogenase: hom (RCA23_c21850). Alternatively: L-Homoserine + NADP+ <=> L-Aspartate 4-semialdehyde + NADPH + H+ (R01775, EC 1.1.1.3). Catalysed by homoserine dehydrogenase: hom.
(4) L-Homoserine => O-Phospho-L-homoserine. Reaction R01771. No gene is listed for this step.
(5) O-Phospho-L-homoserine => L-Threonine. O-Phospho-L-homoserine + H2O <=> L-Threonine + Orthophosphate (R01466, EC 4.2.3.1). Catalysed by threonine synthase: thrC (RCA23_c19410).

Reaction sequence 5 (genes listed for only part of it):
(1) Betaine => N,N-Dimethylglycine. Reaction R13016. No gene is listed for this step.
(2) N,N-Dimethylglycine => Sarcosine. N,N-Dimethylglycine + Tetrahydrofolate + Electron-transferring flavoprotein <=> Sarcosine + 5,10-Methylenetetrahydrofolate + Reduced electron-transferring flavoprotein (R01565, EC 1.5.8.4). Catalysed by dimethylglycine dehydrogenase: RCA23_c00660, RCA23_c01560, RCA23_c15530, RCA23_c15540, RCA23_c20240, RCA23_c21230.
(3) Sarcosine => Glycine. Sarcosine + H2O + Oxygen <=> Glycine + Formaldehyde + Hydrogen peroxide (R00610, EC 1.5.3.1). Catalysed by sarcosine oxidase, subunit alpha: soxA3 (RCA23_c18500); sarcosine oxidase, subunit beta: soxB3 (RCA23_c18520); sarcosine oxidase, subunit delta: soxD3 (RCA23_c18510); sarcosine oxidase, subunit gamma: soxG3 (RCA23_c18490). Alternatively: Sarcosine + Tetrahydrofolate + Oxygen <=> Glycine + 5,10-Methylenetetrahydrofolate + Hydrogen peroxide (R12967, EC 1.5.3.24). Catalysed by sarcosine oxidase, subunit alpha: soxA3; sarcosine oxidase, subunit beta: soxB3; sarcosine oxidase, subunit delta: soxD3; sarcosine oxidase, subunit gamma: soxG3.
(4) Glycine <=> L-Serine. 5,10-Methylenetetrahydrofolate + Glycine + H2O <=> Tetrahydrofolate + L-Serine (R00945, EC 2.1.2.1). Catalysed by glycine hydroxymethyltransferase: glyA (RCA23_c02000).
(5) L-Serine => Pyruvate. L-Serine <=> Pyruvate + Ammonia (R00220, EC 4.3.1.17, 4.3.1.19). Catalysed by L-serine dehydratase: sdaB (RCA23_c27650); threonine dehydratase: RCA23_c04630, sRY (RCA23_c20180), RCA23_c30650.

Reaction sequence 6 (genes listed for only part of it):
(1) Ectoine => N(alpha)-Acetyl-L-2,4-diaminobutyrate. Ectoine + H2O <=> N(alpha)-Acetyl-L-2,4-diaminobutyrate (R09800, EC 3.5.4.44). Catalysed by ectoine hydrolase: RCA23_c24340.
(2) N(alpha)-Acetyl-L-2,4-diaminobutyrate => L-2,4-Diaminobutanoate. Reaction R09801. No gene is listed for this step.
(3) L-2,4-Diaminobutanoate => L-Aspartate 4-semialdehyde. L-Glutamate + L-Aspartate 4-semialdehyde <=> 2-Oxoglutarate + L-2,4-Diaminobutanoate (R06977, EC 2.6.1.76). Catalysed by L-2,4-diaminobutyrate transaminase: RCA23_c24330.
(4) L-Aspartate 4-semialdehyde => L-Aspartate. Reaction R09805. No gene is listed for this step.

Further reactions:
* 5-Hydroxyectoine <=> (2S,3S)-2-Acetamido-3-hydroxy-4-aminobutyrate. 5-Hydroxyectoine + H2O <=> (2S,3S)-2-Acetamido-3-hydroxy-4-aminobutyrate (R13638, EC 3.5.4.44). Catalysed by ectoine hydrolase: RCA23_c24340.
* L-Threonine <=> Glycine. L-Threonine <=> Glycine + Acetaldehyde (R00751, EC 4.1.2.48). Catalysed by threonine aldolase: ltaE (RCA23_c20870).
* Glycine <=> Glyoxylate. Glycine + 2-Oxoglutarate <=> Glyoxylate + L-Glutamate (R00372, EC 2.6.1.44). Catalysed by alanine-glyoxylate transaminase / serine-glyoxylate transaminase / serine-pyruvate transaminase: sgaA1 (RCA23_c09760), sgaA2 (RCA23_c28310).
* Glycine => Guanidinoacetate. L-Arginine + Glycine <=> L-Ornithine + Guanidinoacetate (R00565, EC 2.1.4.1). Catalysed by glycine amidinotransferase: RCA23_c30240.
* Creatine => Sarcosine. Creatine + H2O <=> Sarcosine + Urea (R01566, EC 3.5.3.3). Catalysed by creatinase: RCA23_c24450.
* Glycine => 5-Aminolevulinate. Succinyl-CoA + Glycine <=> 5-Aminolevulinate + CoA + CO2 (R00830, EC 2.3.1.37). Catalysed by 5-aminolevulinate synthase: hemA1 (RCA23_c00210), hemA2 (RCA23_c17320), hemA3 (RCA23_c29800).
* Glycine <=> L-Allothreonine. L-Allothreonine <=> Glycine + Acetaldehyde (R06171, EC 4.1.2.48). Catalysed by threonine aldolase: ltaE.
* L-Threonine => 2-Oxobutanoate. L-Threonine <=> 2-Oxobutanoate + Ammonia (R00996, EC 4.3.1.19). Catalysed by threonine dehydratase: RCA23_c04630, sRY, RCA23_c30650.
* L-Serine <=> Hydroxypyruvate. L-Serine + Pyruvate <=> Hydroxypyruvate + L-Alanine (R00585, EC 2.6.1.51). Catalysed by alanine-glyoxylate transaminase / serine-glyoxylate transaminase / serine-pyruvate transaminase: sgaA1, sgaA2.
* L-Serine <=> Glycine. L-Serine + Glyoxylate <=> Hydroxypyruvate + Glycine (R00588, EC 2.6.1.45). Catalysed by alanine-glyoxylate transaminase / serine-glyoxylate transaminase / serine-pyruvate transaminase: sgaA1, sgaA2.
* L-Serine => Phosphatidylserine. CDP-diacylglycerol + L-Serine <=> CMP + Phosphatidylserine (R01800, EC 2.7.8.8). Catalysed by CDP-diacylglycerol---serine O-phosphatidyltransferase: RCA23_c21740.
* L-Serine => L-Tryptophan. L-Serine + Indoleglycerol phosphate <=> L-Tryptophan + D-Glyceraldehyde 3-phosphate + H2O (R02722, EC 4.2.1.20). Catalysed by tryptophan synthase alpha chain: trpA (RCA23_c14110); tryptophan synthase beta chain: trpB (RCA23_c19950).
* D-Glycerate <=> Hydroxypyruvate. D-Glycerate + NAD+ <=> Hydroxypyruvate + NADH + H+ (R01388, EC 1.1.1.81). Catalysed by glyoxylate/hydroxypyruvate reductase: ghrA (RCA23_c25200).
* D-Glycerate <=> Hydroxypyruvate. D-Glycerate + NADP+ <=> Hydroxypyruvate + NADPH + H+ (R01392, EC 1.1.1.79, 1.1.1.81). Catalysed by glyoxylate/hydroxypyruvate reductase: ghrA.
* D-Glycerate => 2-Phospho-D-glycerate. D-Glycerate + ATP <=> 2-Phospho-D-glycerate + ADP (R08572, EC 2.7.1.165). Catalysed by glycerate 2-kinase: RCA23_c18670.
* 2-Phospho-D-glycerate <=> 3-Phospho-D-glycerate (R01518, EC 5.4.2.12). Catalysed by 2,3-bisphosphoglycerate-independent phosphoglycerate mutase: gpmI (RCA23_c04740).

This pathway is Glycine, serine and threonine metabolism - Planktomarina temperata.
KEGG pathway ptp00260
Class: Metabolism > Amino acid metabolism

Modules complete in this genome:
* Serine biosynthesis, glycerate-3P => serine (M00020)
* Betaine biosynthesis, choline => betaine (M00555)
* Glycine cleavage system (M00621)
